Chromatin organisation > post-translational histone modification > histone lysine methylation > histone methylation reader activities > histone H3K36 methylation reader (EML)
Malus domestica, MapMan bin assignment (PLAZA 5.0)

Identifier: 12.3.3.9.2
Parent bin: Chromatin organisation > post-translational histone modification > histone lysine methylation > histone methylation reader activities

Genes assigned to this bin (7):
MD02G1318200 MD03G1018600 MD07G1003100 MD11G1019600 MD11G1020100 MD12G1058900 MD14G1059100
